A KEGG organism pathway
Organism: Blautia wexlerae (Prokaryotes > Bacteria > Clostridia > Blautia)
The steps and any description are KEGG's general ones. This genome's genes are matched to them by orthology.

[Reaction sequence 1]
Step 1: L-Glutamate => L-Glutamyl 5-phosphate. ATP + L-Glutamate <=> ADP + L-Glutamyl 5-phosphate (R00239, EC 2.7.2.11). Catalysed by glutamate 5-kinase: proB (NQ550_10740).
Step 2: L-Glutamyl 5-phosphate => L-Glutamate 5-semialdehyde. L-Glutamate 5-semialdehyde + Orthophosphate + NADP+ <=> L-Glutamyl 5-phosphate + NADPH + H+ (R03313, EC 1.2.1.41). Catalysed by glutamate-5-semialdehyde dehydrogenase: NQ550_10725.
Step 3: L-Glutamate 5-semialdehyde <=> (S)-1-Pyrroline-5-carboxylate. L-Glutamate 5-semialdehyde <=> (S)-1-Pyrroline-5-carboxylate + H2O (R03314). Non-enzymatic.
Step 4: (S)-1-Pyrroline-5-carboxylate <=> L-Proline. L-Proline + NADP+ <=> (S)-1-Pyrroline-5-carboxylate + NADPH + H+ (R01251, EC 1.5.1.2). Catalysed by pyrroline-5-carboxylate reductase: proC (NQ550_03115).

[Reaction sequence 2 (genes listed for only part of it)]
Step 1: L-Arginine => Agmatine. L-Arginine <=> Agmatine + CO2 (R00566, EC 4.1.1.19). Catalysed by arginine decarboxylase: NQ550_02050.
Step 2: Agmatine => Putrescine. Reaction R01157. No gene is listed for this step.
Step 3: New starting compound: S-Adenosyl-L-methionine => S-Adenosylmethioninamine. Reaction R00178. No gene is listed for this step.
Step 4: S-Adenosylmethioninamine + Putrescine => Spermidine. S-Adenosylmethioninamine + Putrescine <=> 5'-Methylthioadenosine + Spermidine (R01920, EC 2.5.1.16). Catalysed by spermidine synthase: speE (NQ550_02055).

[Further reactions]
N4-Acetylaminobutanal => 4-Acetamidobutanoate. N4-Acetylaminobutanal + NAD+ + H2O <=> 4-Acetamidobutanoate + NADH + H+ (R05050, EC 1.2.1.3). Catalysed by aldehyde dehydrogenase (NAD+): NQ550_11375.
(S)-1-Pyrroline-5-carboxylate <=> L-Proline. L-Proline + NAD+ <=> (S)-1-Pyrroline-5-carboxylate + NADH + H+ (R01248, EC 1.5.1.2). Catalysed by pyrroline-5-carboxylate reductase: proC.
Agmatine => N-Carbamoylputrescine. Agmatine + H2O <=> N-Carbamoylputrescine + Ammonia (R01416, EC 3.5.3.12). Catalysed by agmatine deiminase: aguA (NQ550_02070).
N-Carbamoylputrescine => Putrescine. N-Carbamoylputrescine + H2O <=> Putrescine + CO2 + Ammonia (R01152, EC 3.5.1.53). Catalysed by N-carbamoylputrescine amidase: aguB (NQ550_02075).
4-Aminobutyraldehyde => 4-Aminobutanoate. 4-Aminobutyraldehyde + NADP+ + H2O <=> 4-Aminobutanoate + NADPH + H+ (R01986, EC 1.2.1.3). Catalysed by aldehyde dehydrogenase (NAD+): NQ550_11375.
4-Aminobutyraldehyde => 4-Aminobutanoate. 4-Aminobutyraldehyde + NAD+ + H2O <=> 4-Aminobutanoate + NADH + H+ (R02549, EC 1.2.1.3). Catalysed by aldehyde dehydrogenase (NAD+): NQ550_11375.
Agmatine => N1-[(S)-3-amino-3-carboxypropyl]agmatine. N1-[(S)-3-amino-3-carboxypropyl]agmatine + NADP+ + H2O <=> Agmatine + L-Aspartate 4-semialdehyde + NADPH + H+ (R13291, EC 1.5.1.55). Catalysed by carboxyaminopropylagmatine dehydrogenase: NQ550_02060.
N1-[(S)-3-amino-3-carboxypropyl]agmatine => N1-(3-Aminopropyl)agmatine. N1-[(S)-3-amino-3-carboxypropyl]agmatine <=> N1-(3-Aminopropyl)agmatine + CO2 (R13284, EC 4.1.1.127). Catalysed by carboxyaminopropylagmatine decarboxylase: nspC (NQ550_02065).
L-1-Pyrroline-3-hydroxy-5-carboxylate => Hydroxyproline. Hydroxyproline + NAD+ <=> L-1-Pyrroline-3-hydroxy-5-carboxylate + NADH + H+ (R03291, EC 1.5.1.2). Catalysed by pyrroline-5-carboxylate reductase: proC.
L-1-Pyrroline-3-hydroxy-5-carboxylate => Hydroxyproline. Hydroxyproline + NADP+ <=> L-1-Pyrroline-3-hydroxy-5-carboxylate + NADPH + H+ (R03293, EC 1.5.1.2). Catalysed by pyrroline-5-carboxylate reductase: proC.
L-erythro-4-Hydroxyglutamate => (4R)-4-Hydroxy-2-oxoglutarate. L-erythro-4-Hydroxyglutamate + 2-Oxoglutarate <=> (4R)-4-Hydroxy-2-oxoglutarate + L-Glutamate (R05052, EC 2.6.1.1). Catalysed by aspartate aminotransferase: NQ550_18285.

This pathway is Arginine and proline metabolism - Blautia wexlerae.
KEGG pathway bwx00330
Class: Metabolism > Amino acid metabolism

[Modules complete in this genome]
Proline biosynthesis, glutamate => proline (M00015)
